# Protein biosynthesis > aminoacyl-tRNA synthetase activities > cysteine-tRNA ligase

Organism: Acer truncatum
Source: MapMan bin assignment (PLAZA 5.0)

Genes assigned to this bin (2):
- Atru.chr7.2468
- Atru.chr9.2443

Identifier: 17.2.5
Parent bin: Protein biosynthesis > aminoacyl-tRNA synthetase activities
